Organism: Clostridium cylindrosporum DSM 605. Proteins placed by automatic annotation (unreviewed entries).

Member: N-acetylglucosaminyldiphosphoundecaprenol N-acetyl-beta-D-mannosaminyltransferase (EC 2.4.1.187). Genes: tagA (CLCY_9c00340, A0A0J8DEI8)
  UDP-N-acetyl-alpha-D-mannosamine + N-acetyl-alpha-D-glucosaminyl-di-trans,octa-cis-undecaprenyl diphosphate = N-acetyl-beta-D-mannosaminyl-(1->4)-N-acetyl-alpha-D-glucosaminyl di-trans,octa-cis-undecaprenyl diphosphate + UDP + H(+) [RHEA:16053]

Pathway: teichoic acid biosynthesis (cell wall biogenesis) in Clostridium cylindrosporum DSM 605.
